Pathway: Selenocompound metabolism - Spiroplasma diminutum
KEGG pathway sdi00450
Organism: Spiroplasma diminutum (Prokaryotes > Bacteria > Mycoplasmatota > Spiroplasma)
Projected from a reference pathway through KEGG orthologs, so not all of it need apply to this organism.
Class: Metabolism > Metabolism of other amino acids

Reactions
  L-Selenocysteine => L-Alanine + Hydrogen selenide. L-Selenocysteine + Reduced acceptor <=> Hydrogen selenide + L-Alanine + Acceptor (R03599, EC 4.4.1.16). Catalysed by cysteine desulfurase / selenocysteine lyase: sufS (SDIMI_v3c06540).
  L-Seryl-tRNA(Sec) + Selenophosphoric acid => L-Selenocysteinyl-tRNA(Sec). L-Seryl-tRNA(Sec) + Selenophosphoric acid <=> L-Selenocysteinyl-tRNA(Sec) + Orthophosphate (R08219, EC 2.9.1.1). Catalysed by L-seryl-tRNA(Ser) seleniumtransferase: SDIMI_v3c05040.
  L-Selenomethionine => Selenomethionyl-tRNA(Met). ATP + L-Selenomethionine + tRNA(Met) <=> AMP + Diphosphate + Selenomethionyl-tRNA(Met) (R04773, EC 6.1.1.10). Catalysed by methionyl-tRNA synthetase: metS (SDIMI_v3c08340).
  Selenite => Hydrogen selenide. Hydrogen selenide + 3 NADP+ + 3 H2O <=> Selenite + 3 NADPH + 5 H+ (R03596, EC 1.8.1.9). Catalysed by thioredoxin reductase (NADPH): trxB (SDIMI_v3c00700).
  Methylselenic acid => Methaneselenol. 2 NADPH + 2 H+ + Methylselenic acid <=> 2 NADP+ + 2 H2O + Methaneselenol (R09372, EC 1.8.1.9). Catalysed by thioredoxin reductase (NADPH): trxB.
